Protoporphyrin-IX biosynthesis in Tolypocladium ophioglossoides CBS 100239

Class: Porphyrin-containing compound metabolism. Proteins placed by automatic annotation (unreviewed entries).

Sub-pathway: 5-aminolevulinate from glycine
Step 1 of 1: 5-aminolevulinate synthase (EC 2.3.1.37). Genes: TOPH_00630 (A0A0L0NMI2)
  succinyl-CoA + glycine + H(+) = 5-aminolevulinate + CO2 + CoA [RHEA:12921]

Sub-pathway: coproporphyrinogen-III from 5-aminolevulinate
Step 1 of 4: porphobilinogen synthase (EC 4.2.1.24). Genes: TOPH_05735 (A0A0L0N6B6)
  2 5-aminolevulinate = porphobilinogen + 2 H2O + H(+) [RHEA:24064]
Step 2 of 4: hydroxymethylbilane synthase (EC 2.5.1.61). Genes: TOPH_08645 (A0A0L0MXS4)
  4 porphobilinogen + H2O = hydroxymethylbilane + 4 NH4(+) [RHEA:13185]
Step 4 of 4: uroporphyrinogen decarboxylase (EC 4.1.1.37). Genes: TOPH_04957 (A0A0L0N8E8)
  uroporphyrinogen III + 4 H(+) = coproporphyrinogen III + 4 CO2 [RHEA:19865]
  uroporphyrinogen I + 4 H(+) = coproporphyrinogen I + 4 CO2 [RHEA:31239]

Sub-pathway: protoporphyrin-IX from protoporphyrinogen-IX
Step 1 of 1: protoporphyrinogen oxidase (EC 1.3.3.4). Genes: TOPH_04871 (A0A0L0N8Q3)
  protoporphyrinogen IX + 3 O2 = protoporphyrin IX + 3 H2O2 [RHEA:25576]

Not placed at a step:
Other members. Genes: TOPH_02135 (A0A0L0NG62), TOPH_01346 (A0A0L0NKQ7)
